UMP biosynthesis via salvage pathway in Streptomyces sioyaensis

Class: Pyrimidine metabolism. Proteins placed by automatic annotation (unreviewed entries).

Sub-pathway: UMP from uracil
Step 1 of 1: uracil phosphoribosyltransferase (EC 2.4.2.9). Genes: upp (EST54_32230, A0A4Q1QRW5)
  UMP + diphosphate = 5-phospho-alpha-D-ribose 1-diphosphate + uracil [RHEA:13017]
